# Cytoskeleton organisation > microfilament network > actin polymerisation > SCAR/WAVE ARP2/3-activating complex > component PIROGI

Organism: Arabidopsis thaliana
Source: MapMan bin assignment (PLAZA 5.0)

Genes assigned to this bin (1):
- PIR121 (transcription activator)

Identifier: 20.2.2.2.1
Parent bin: Cytoskeleton organisation > microfilament network > actin polymerisation > SCAR/WAVE ARP2/3-activating complex
